Pyruvate fermentation to lactate in Marmota monax

Class: Fermentation. Proteins placed by automatic annotation (unreviewed entries).

Sub-pathway: (S)-lactate from pyruvate
Step 1 of 1: L-lactate dehydrogenase (EC 1.1.1.27). Genes: MONAX_5E026563 (A0A5E4A5R3), MONAX_5E012590 (A0A5E4A653), MONAX_5E026116 (A0A5E4ATQ4), MONAX_5E029578 (A0A5E4AYQ3), MONAX_5E040853 (A0A5E4BSI1), MONAX_5E037805 (A0A5E4CAU5)
  (S)-lactate + NAD(+) = pyruvate + NADH + H(+) [RHEA:23444]
